# Vesicle trafficking > ER export trafficking > protein cargo receptor activities > P24 GPI-anchor protein cargo receptor complex > component p24-delta

Organism: Selaginella moellendorffii
Source: MapMan bin assignment (PLAZA 5.0)

Genes assigned to this bin (2):
- SMO239G0144
- SMO367G0686

Identifier: 22.1.2.1.2
Parent bin: Vesicle trafficking > ER export trafficking > protein cargo receptor activities > P24 GPI-anchor protein cargo receptor complex
